L-methionine biosynthesis via salvage pathway in Nocardia uniformis

Class: Amino-acid biosynthesis. Proteins placed by automatic annotation (unreviewed entries).

Sub-pathway: S-methyl-5-thio-alpha-D-ribose 1-phosphate from S-methyl-5'-thioadenosine (phosphorylase route)
Step 1 of 1: S-methyl-5'-thioadenosine phosphorylase (EC 2.4.2.28). Genes: mtnP (HLB23_19000, A0A849C675)
  S-methyl-5'-thioadenosine + phosphate = 5-(methylsulfanyl)-alpha-D-ribose 1-phosphate + adenine [RHEA:11852]

Sub-pathway: L-methionine from S-methyl-5-thio-alpha-D-ribose 1-phosphate
Step 1 of 6: S-methyl-5-thioribose-1-phosphate isomerase (EC 5.3.1.23). Genes: mtnA (HLB23_03970, A0A849BVQ7)
  5-(methylsulfanyl)-alpha-D-ribose 1-phosphate = 5-(methylsulfanyl)-D-ribulose 1-phosphate [RHEA:19989]
Step 5 of 6: acireductone dioxygenase (Fe(2+)-requiring) (EC 1.13.11.54); acireductone dioxygenase (Ni(2+)-requiring) (EC 1.13.11.53). Genes: mtnD (HLB23_03975, A0A849BZF8)
  1,2-dihydroxy-5-(methylsulfanyl)pent-1-en-3-one + O2 = 4-methylsulfanyl-2-oxobutanoate + formate + 2 H(+) [RHEA:24504]
  1,2-dihydroxy-5-(methylsulfanyl)pent-1-en-3-one + O2 = 3-(methylsulfanyl)propanoate + CO + formate + 2 H(+) [RHEA:14161]
